Fatty acid beta-oxidation in Mycobacterium shinjukuense

Class: Lipid metabolism. Proteins placed by automatic annotation (unreviewed entries).

Member: 3-hydroxyacyl-CoA dehydrogenase (EC 1.1.1.35). Genes: fadB (MSHI_40980, A0A7I7MWB4)
  a (3S)-3-hydroxyacyl-CoA + NAD(+) = a 3-oxoacyl-CoA + NADH + H(+) [RHEA:22432]
Other members. Genes: echA21 (MSHI_33870, A0A7I7MTA9)
